Fructose and mannose metabolism in Clostridiales incertae sedis nov ERR2221388
Subsystem of AGORA2 Clostridiales incertae sedis nov ERR2221388, a genome-scale metabolic model of Clostridiales incertae sedis nov ERR2221388, version 2.01. It holds 3 reactions and 3 genes.

1. D-Fructose 1-Phosphate D-Glyceraldehyde-3-Phosphate-Lyase (FBA2), EC 4.1.2.13
   D-Fructose 1-phosphate <=> Dihydroxyacetone phosphate + D-Glyceraldehyde  (cytosol)
   Genes: Clostridiales_incertae_sedis_nov_ERR2221388.RAST.CDS.3327
   Rhea 30854; KEGG R02568; MetaNetX MNXR99460

2. Phosphomannomutase (PMANM), EC 5.4.2.8
   D-Mannose 1-phosphate <=> D-Mannose 6-phosphate  (cytosol)
   Genes: Clostridiales_incertae_sedis_nov_ERR2221388.RAST.CDS.2443
   Rhea 11143; KEGG R01818; MetaNetX MNXR101729

3. D-Sorbitol Dehydrogenase (D-Fructose Producing) (SBTD_D2), EC 1.1.1.14, 1.1.1.15
   NAD+ + D-glucitol => D-Fructose + H+ + NADH  (cytosol)
   Genes: Clostridiales_incertae_sedis_nov_ERR2221388.RAST.CDS.269
   KEGG R00875; MetaNetX MNXR104283

Genes: Clostridiales_incertae_sedis_nov_ERR2221388.RAST.CDS.3327, Clostridiales_incertae_sedis_nov_ERR2221388.RAST.CDS.2443, Clostridiales_incertae_sedis_nov_ERR2221388.RAST.CDS.269